Gut microbiome atlas model msp_0081: Fatty acid biosynthesis
Organism: unclassified Prevotella (metagenomic species pangenome msp_0081)
39 reactions.
The model file names no subsystems; reactions are grouped by the subsystem or pathway that their identifiers have in BiGG, VMH, KEGG or MetaCyc, so a group may be only a fragment of its pathway.

reaction | equation | compartment | EC | gene rule | PMID
rxn00533: Acetyl-CoA:carbon-dioxide ligase (ADP-forming) | ATP + Acetyl-CoA + H2CO3 <-> ADP + Phosphate + H+ + Malonyl-CoA | cytosol | 6.4.1.2 | - | -
rxn05465: malonyl-ACP:[acyl-carrier-protein] transferase | Malonyl-CoA + ACP <-> CoA + Malonyl-acyl-carrierprotein- | cytosol | 2.3.1.0, 2.3.1.39, 2.3.1.85, 2.3.1.86 | - | -
rxn05343: Octanoyl-[acyl-carrier protein]:malonyl-[acyl-carrier-protein] | H+ + Octanoyl-ACP + Malonyl-acyl-carrierprotein- -> CO2 + 3-oxodecanoyl-acp + ACP | cytosol | 2.3.1.41, 2.3.1.85, 2.3.1.86, 2.3.1.179, 2.3.1.180 | - | -
rxn05338: (3R)-3-Hydroxydecanoyl-[acyl-carrier-protein]:NADP+ oxidoreductase | NADPH + H+ + 3-oxodecanoyl-acp -> NADP + (R)-3-Hydroxydecanoyl-[acyl-carrier protein] | cytosol | 1.1.1.100, 2.3.1.85, 2.3.1.86 | - | -
rxn05333: (3R)-3-Hydroxybutanoyl-[acyl-carrier-protein] hydro-lyase | (R)-3-Hydroxydecanoyl-[acyl-carrier protein] <-> H2O + (2E)-Decenoyl-[acp] | cytosol | 2.3.1.85, 2.3.1.86, 4.2.1.58, 4.2.1.60, 4.2.1.61 | - | -
rxn05356: Decanoyl-[acyl-carrier protein]:malonyl-CoA | NADPH + H+ + (2E)-Decenoyl-[acp] -> NADP + Decanoyl-ACP | cytosol | 1.3.1.10, 2.3.1.85 | - | -
rxn05348: Decanoyl-[acyl-carrier protein]:malonyl-[acyl-carrier-protein] | H+ + Decanoyl-ACP + Malonyl-acyl-carrierprotein- -> CO2 + 3-oxododecanoyl-acp + ACP | cytosol | 2.3.1.41, 2.3.1.85, 2.3.1.86, 2.3.1.179, 2.3.1.180 | - | -
rxn05340: (3R)-3-Hydroxydodecanoyl-[acyl-carrier-protein]:NADP+ oxidoreductase | NADPH + H+ + 3-oxododecanoyl-acp -> NADP + D-3-Hydroxydodecanoyl-[acp] | cytosol | 1.1.1.100, 2.3.1.85, 2.3.1.86 | - | -
rxn05331: (3R)-3-Hydroxybutanoyl-[acyl-carrier-protein] hydro-lyase | D-3-Hydroxydodecanoyl-[acp] <-> H2O + (2E)-Dodecenoyl-[acp] | cytosol | 2.3.1.85, 2.3.1.86, 4.2.1.58, 4.2.1.60, 4.2.1.61 | - | -
rxn05355: Dodecanoyl-[acyl-carrier protein]: malonyl-CoA | NADPH + H+ + (2E)-Dodecenoyl-[acp] -> NADP + Dodecanoyl-ACP | cytosol | 1.3.1.10, 2.3.1.85 | - | -
rxn05345: dodecanoyl-[acyl-carrier-protein]:malonyl-[acyl-carrier-protein] | H+ + Dodecanoyl-ACP + Malonyl-acyl-carrierprotein- -> CO2 + 3-oxotetradecanoyl-acp + ACP | cytosol | 2.3.1.41, 2.3.1.85, 2.3.1.86, 2.3.1.179, 2.3.1.180 | - | -
rxn05342: (3R)-3-Hydroxytetradecanoyl-[acyl-carrier-protein]:NADP+ | NADPH + H+ + 3-oxotetradecanoyl-acp -> NADP + HMA | cytosol | 1.1.1.100, 2.3.1.85, 2.3.1.86 | - | -
rxn05335: (3R)-3-Hydroxypalmitoyl-[acyl-carrier-protein] hydro-lyase | HMA <-> H2O + (2E)-Tetradecenoyl-[acp] | cytosol | 2.3.1.85, 2.3.1.86, 4.2.1.61 | - | -
rxn05351: Tetradecanoyl-[acyl-carrier protein]:malonyl-CoA | NADPH + H+ + (2E)-Tetradecenoyl-[acp] -> NADP + Myristoyl-ACP | cytosol | 1.3.1.10, 2.3.1.85 | - | -
rxn05344: Tetradecanoyl-[acyl-carrier protein]:malonyl-[acyl-carrier-protein] | H+ + Myristoyl-ACP + Malonyl-acyl-carrierprotein- -> CO2 + 3-oxohexadecanoyl-acp + ACP | cytosol | 2.3.1.41, 2.3.1.85, 2.3.1.86, 2.3.1.179, 2.3.1.180 | - | -
rxn05336: (3R)-3-Hydroxypalmitoyl-[acyl-carrier-protein]:NADP+ oxidoreductase | NADPH + H+ + 3-oxohexadecanoyl-acp -> NADP + R-3-hydroxypalmitoyl-acyl-carrierprotein- | cytosol | 1.1.1.100, 2.3.1.85, 2.3.1.86 | - | -
rxn05332: (3R)-3-Hydroxypalmitoyl-[acyl-carrier-protein] hydro-lyase | R-3-hydroxypalmitoyl-acyl-carrierprotein- <-> H2O + (2E)-Hexadecenoyl-[acp] | cytosol | 2.3.1.85, 2.3.1.86, 4.2.1.61 | - | -
rxn05354: Hexadecanoyl-[acyl-carrier protein:malonyl-CoA | NADPH + H+ + (2E)-Hexadecenoyl-[acp] -> NADP + hexadecanoyl-acp | cytosol | 1.3.1.10, 2.3.1.85 | - | -
rxn06033: Oleoyl-[acyl-carrier-protein] hydrolase | H2O + hexadecanoyl-acp -> H+ + Palmitate + ACP | cytosol | 2.3.1.85, 3.1.2.14 | - | -
rxn00947: Palmitate:CoA ligase (AMP-forming) | ATP + CoA + H+ + Palmitate -> PPi + AMP + Palmitoyl-CoA | cytosol | 6.2.1.3 | - | -
rxn08434: fatty-acyl-ACP hydrolase | H2O + Myristoyl-ACP -> H+ + Myristic acid + ACP | cytosol | 3.1.2.14 | - | -
rxn06556: Dodecanoyl-[acyl-carrier-protein] hydrolase | H2O + Dodecanoyl-ACP -> H+ + ddca + ACP | cytosol | 3.1.2.21, 3.1.2.14 | - | -
rxn08433: fatty-acyl-ACP hydrolase | H2O + Decanoyl-ACP -> H+ + Decanoate + ACP | cytosol | 3.1.2.14, 3.1.2.- | - | -
rxn05346: butyryl-[acyl-carrier protein]:malonyl-[acyl-carrier-protein] | H+ + Butyryl-ACP + Malonyl-acyl-carrierprotein- -> CO2 + 3-Oxohexanoyl-[acp] + ACP | cytosol | 2.3.1.41, 2.3.1.85, 2.3.1.86, 2.3.1.179, 2.3.1.180 | - | -
rxn05337: (3R)-3-Hydroxyhexanoyl-[acyl-carrier-protein]:NADP+ oxidoreductase | NADPH + H+ + 3-Oxohexanoyl-[acp] -> NADP + D-3-Hydroxyhexanoyl-[acp] | cytosol | 1.1.1.100, 2.3.1.85, 2.3.1.86 | - | -
rxn05330: (3R)-3-Hydroxybutanoyl-[acyl-carrier-protein] hydro-lyase | D-3-Hydroxyhexanoyl-[acp] <-> H2O + (2E)-Hexenoyl-[acp] | cytosol | 2.3.1.85, 2.3.1.86, 4.2.1.58 | - | -
rxn05357: Hexanoyl-[acyl-carrier protein]:oxoacyl- and enoyl-reducing and | NADPH + H+ + (2E)-Hexenoyl-[acp] -> NADP + Hexanoyl-ACP | cytosol | 1.3.1.10, 2.3.1.85 | - | -
rxn05350: hexanoyl-[acyl-carrier protein]:malonyl-[acyl-carrier-protein] | H+ + Hexanoyl-ACP + Malonyl-acyl-carrierprotein- -> CO2 + 3-oxooctanoyl-acp + ACP | cytosol | 2.3.1.41, 2.3.1.85, 2.3.1.86, 2.3.1.179, 2.3.1.180 | - | -
rxn05341: (3R)-3-Hydroxyoctanoyl-[acyl-carrier-protein]:NADP+ oxidoreductase | NADPH + H+ + 3-oxooctanoyl-acp -> NADP + (R)-3-Hydroxyoctanoyl-[acyl-carrier protein] | cytosol | 1.1.1.100, 2.3.1.85, 2.3.1.86 | - | -
rxn05334: (3R)-3-Hydroxybutanoyl-[acyl-carrier-protein] hydro-lyase | (R)-3-Hydroxyoctanoyl-[acyl-carrier protein] <-> H2O + (2E)-Octenoyl-[acp] | cytosol | 2.3.1.85, 2.3.1.86, 4.2.1.58, 4.2.1.59, 4.2.1.61 | - | -
rxn05352: Octanoyl-[acyl-carrier protein]:malonyl-CoA | NADPH + H+ + (2E)-Octenoyl-[acp] -> NADP + Octanoyl-ACP | cytosol | 1.3.1.10, 2.3.1.85 | - | -
rxn08438: fatty-acyl-ACP hydrolase | H2O + Octanoyl-ACP -> H+ + octanoate + ACP | cytosol | 3.1.2.14, 3.1.2.- | - | -
rxn05347: Acyl-[acyl-carrier-protein]:malonyl-[acyl-carrier-protein] | H+ + Malonyl-acyl-carrierprotein- + Acetyl-ACP -> CO2 + Acetoacetyl-ACP + ACP | cytosol | 2.3.1.41, 2.3.1.85, 2.3.1.86, 2.3.1.179, 2.3.1.180 | - | -
rxn05339: (3R)-3-Hydroxybutanoyl-[acyl-carrier protein]:NADP+ oxidoreductase | NADP + (R)-3-Hydroxybutanoyl-[acyl-carrier protein] <-> NADPH + H+ + Acetoacetyl-ACP | cytosol | 1.1.1.100, 2.3.1.85, 2.3.1.86 | - | -
rxn05329: (3R)-3-Hydroxybutanoyl-[acyl-carrier-protein] hydro-lyase | (R)-3-Hydroxybutanoyl-[acyl-carrier protein] <-> H2O + But-2-enoyl-[acyl-carrier protein] | cytosol | 4.2.1.58 | - | -
rxn05353: Butyryl-[acyl-carrier protein]:malonyl-CoA | NADPH + H+ + But-2-enoyl-[acyl-carrier protein] -> NADP + Butyryl-ACP | cytosol | 1.3.1.10 | - | -
rxn06251: Oleoyl-[acyl-carrier-protein] hydrolase | H2O + Octadecenoyl-ACP -> H+ + Oleate + ACP | cytosol | 3.1.2.14 | - | -
rxn07577: 3oxoacyl-acp reductase (c18:0) | NADPH + H+ + 3-Oxostearoyl-[acp] -> NADP + 3-Hydroxystearoyl-[acp] | cytosol | 1.1.1.100 | - | -
rxn09456: fatty-acyl-ACP hydrolase | H2O + Octadecanoyl-ACP -> H+ + ocdca + ACP | cytosol | 3.1.2.14 | - | -